A KEGG organism pathway
Organism: Cutaneotrichosporon cavernicola (Eukaryotes > Fungi > Basidiomycetes > Tremellomycetes)
Projected from a reference pathway through KEGG orthologs, so not all of it need apply to this organism.

[Reaction sequence 1]
1. Palmitoyl-CoA => 3-Dehydrosphinganine. Palmitoyl-CoA + L-Serine <=> 3-Dehydrosphinganine + CoA + CO2 (R01281, EC 2.3.1.50). Catalysed by serine palmitoyltransferase: LCB1 (CcaHIS019_0108020), LCB2 (CcaHIS019_0400720).
2. 3-Dehydrosphinganine => Sphinganine. Sphinganine + NADP+ <=> 3-Dehydrosphinganine + NADPH + H+ (R02978, EC 1.1.1.102). Catalysed by 3-dehydrosphinganine reductase: TSC10 (CcaHIS019_0601350).
3. Sphinganine => Dihydroceramide. Acyl-CoA + Sphinganine <=> CoA + Dihydroceramide (R06517, EC 2.3.1.297). Catalysed by very-long-chain ceramide synthase: LAG1 (CcaHIS019_0211210), lag1 (CcaHIS019_0501870).
4. Dihydroceramide => N-Acylsphingosine. Dihydroceramide + 2 Ferrocytochrome b5 + Oxygen + 2 H+ <=> N-Acylsphingosine + 2 Ferricytochrome b5 + 2 H2O (R06519, EC 1.14.19.17). Catalysed by sphingolipid 4-desaturase/C4-monooxygenase: DES1 (CcaHIS019_0107540).
5. N-Acylsphingosine => Sphingosine. N-Acylsphingosine + H2O <=> Fatty acid + Sphingosine (R01494, EC 3.5.1.23). Catalysed by neutral ceramidase: CcaverHIS019_0300520 (CcaHIS019_0300520).

[Reaction sequence 2]
1. Sphingosine => Sphingosine 1-phosphate. Sphingosine + ATP <=> Sphingosine 1-phosphate + ADP (R01926, EC 2.7.1.91). Catalysed by sphingosine kinase: LCB4 (CcaHIS019_0308140).
2. Sphingosine 1-phosphate => Ethanolamine phosphate. Sphingosine 1-phosphate <=> Ethanolamine phosphate + Hexadecenal (R06516, EC 4.1.2.27). Catalysed by sphinganine-1-phosphate aldolase: DPL1 (CcaHIS019_0102680).

[Further reactions]
- N-Acylsphingosine => Glucosylceramide. UDP-glucose + N-Acylsphingosine <=> UDP + Glucosylceramide (R01497, EC 2.4.1.80). Catalysed by ceramide glucosyltransferase: HSX11 (CcaHIS019_0608420).
- Dihydroceramide => Sphinganine. Dihydroceramide + H2O <=> Fatty acid + Sphinganine (R06518, EC 3.5.1.23). Catalysed by dihydroceramidase: YDC1 (CcaHIS019_0702110); neutral ceramidase: CcaverHIS019_0300520.
- Sphinganine => Sphinganine 1-phosphate. ATP + Sphinganine <=> ADP + Sphinganine 1-phosphate (R02976, EC 2.7.1.91). Catalysed by sphingosine kinase: LCB4.
- Sphinganine 1-phosphate => Ethanolamine phosphate. Sphinganine 1-phosphate <=> Ethanolamine phosphate + Hexadecanal (R02464, EC 4.1.2.27). Catalysed by sphinganine-1-phosphate aldolase: DPL1.
- Sphinganine 1-phosphate => Sphinganine. Sphinganine 1-phosphate + H2O <=> Sphinganine + Orthophosphate (R06520, EC 3.1.3.4, 3.1.3.-). Catalysed by dihydrosphingosine 1-phosphate phosphatase: LCB3 (CcaHIS019_0201460).
- Sphinganine => Phytosphingosine. Sphinganine + 2 Ferrocytochrome b5 + Oxygen + 2 H+ <=> Phytosphingosine + 2 Ferricytochrome b5 + H2O (R06525, EC 1.14.18.5). Catalysed by sphinganine C4-monooxygenase: SUR2 (CcaHIS019_0402050).
- Phytosphingosine => Phytoceramide. C26-CoA + Phytosphingosine <=> CoA + Phytoceramide (R06527, EC 2.3.1.297). Catalysed by very-long-chain ceramide synthase: LAG1, lag1.
- Phytoceramide => Phytosphingosine. Phytoceramide + H2O <=> Fatty acid + Phytosphingosine (R06528, EC 3.5.1.23). Catalysed by neutral ceramidase: CcaverHIS019_0300520.
- Dihydroceramide => Phytoceramide. Dihydroceramide + 2 Ferrocytochrome b5 + Oxygen + 2 H+ <=> Phytoceramide + 2 Ferricytochrome b5 + H2O (R06526, EC 1.14.18.5). Catalysed by sphinganine C4-monooxygenase: SUR2.
- Sphingomyelin => N-Acylsphingosine. Sphingomyelin + H2O <=> N-Acylsphingosine + Choline phosphate (R02541, EC 3.1.4.12). Catalysed by sphingomyelin phosphodiesterase 2: ISC1 (CcaHIS019_0202110).
- Digalactosylceramide => Galactosylceramide. Digalactosylceramide + H2O <=> Galactosylceramide + D-Galactose (R04019, EC 3.2.1.22). Catalysed by alpha-galactosidase: CcaverHIS019_0102320 (CcaHIS019_0102320).
- Lactosylceramide => Glucosylceramide. Lactosylceramide + H2O <=> Glucosylceramide + D-Galactose (R03355, EC 3.2.1.23). Catalysed by beta-galactosidase: LAC4 (CcaHIS019_0208030), lacZ (CcaHIS019_0309680).
- Gangliotriaosylceramide-II3 sulfate => Lactosylceramide sulfate. Gangliotriaosylceramide-II3 sulfate + H2O <=> Lactosylceramide sulfate + N-Acetyl-D-galactosamine (R12963, EC 3.2.1.52). Catalysed by hexosaminidase: NAG1 (CcaHIS019_0105420), CcaverHIS019_0109160 (CcaHIS019_0109160).
- Globoside => alpha-D-Galactosyl-(1->4)-beta-D-galactosyl-(1->4)-beta-D-glucosyl-(1<->1)-ceramide. alpha-D-Galactosyl-(1->4)-beta-D-galactosyl-(1->4)-beta-D-glucosyl-(1<->1)-ceramide + N-Acetyl-D-galactosamine <=> Globoside + H2O (R04184, EC 3.2.1.52). Catalysed by hexosaminidase: NAG1, CcaverHIS019_0109160.
- alpha-D-Galactosyl-(1->4)-beta-D-galactosyl-(1->4)-beta-D-glucosyl-(1<->1)-ceramide => Lactosylceramide. alpha-D-Galactosyl-(1->4)-beta-D-galactosyl-(1->4)-beta-D-glucosyl-(1<->1)-ceramide + H2O <=> D-Galactose + Lactosylceramide (R03618, EC 3.2.1.22). Catalysed by alpha-galactosidase: CcaverHIS019_0102320.
- N-Acetyl-D-galactosaminyl-(N-acetylneuraminyl)-D-galactosyl-D-glucosylceramide => GM3. N-Acetyl-D-galactosaminyl-(N-acetylneuraminyl)-D-galactosyl-D-glucosylceramide + H2O <=> GM3 + N-Acetyl-D-galactosamine (R04586, EC 3.2.1.52). Catalysed by hexosaminidase: NAG1, CcaverHIS019_0109160.
- GA2 => Lactosylceramide. GA2 + H2O <=> Lactosylceramide + N-Acetyl-D-galactosamine (R03492, EC 3.2.1.52). Catalysed by hexosaminidase: NAG1, CcaverHIS019_0109160.

Name of this pathway: Sphingolipid metabolism - Cutaneotrichosporon cavernicola
KEGG pathway ccac00600
Class: Metabolism > Lipid metabolism

[Modules complete in this genome]
- Sphingosine biosynthesis (M00099)
- Sphingosine degradation (M00100)
- Ceramide biosynthesis (M00094)
